One subsystem of AGORA2 Staphylococcus lentus ERR2221130, a genome-scale metabolic model of Staphylococcus lentus ERR2221130, version 2.01: 4 reactions and 2 genes.

reaction | equation | compartment | EC | gene rule | PMID
salicylate,NADH:oxygen oxidoreductase | 4-Hydroxymethylsalicylate + 2 H+ + NADH + O2 → 4-Hydroxymethylcatechol + CO2 + H2O + NAD+ | cytosol | 1.14.13.1 | ERR2221130.contigs.RAST.CDS.159 | -
salicylate,NADH:oxygen oxidoreductase | 2 H+ + m-Cresotic acid + NADH + O2 → 4-Methylcatechol + CO2 + H2O + NAD+ | cytosol | 1.14.13.1 | ERR2221130.contigs.RAST.CDS.159 | -
Acetyl-CoA:acetoacetyl-CoA transferase, alpha subunit (EC 2.8.3.8) | Naphthyl-2-methyl-succinic acid + Succinyl-CoA ⇌ Naphthyl-2-methyl-succinyl-CoA + Succinate | cytosol | 2.8.3.- | ERR2221130.contigs.RAST.CDS.1569 and unknown gene | -
salicylate,NADH:oxygen oxidoreductase | 3-Methylsalicylate + 2 H+ + NADH + O2 → 3-Methylcatechol + CO2 + H2O + NAD+ | cytosol | 1.14.13.1 | ERR2221130.contigs.RAST.CDS.159 | -

Subsystem: Naphthalene degradation